Organism: Roseivirga seohaensis subsp. aquiponti. Proteins placed by automatic annotation (unreviewed entries).

Sub-pathway: GMP from XMP (L-Gln route)
Step 1 of 1: GMP synthase (glutamine-hydrolyzing) (EC 6.3.5.2). Genes: guaA (OB69_01300, A0A0L8AQE3)
  XMP + L-glutamine + ATP + H2O = GMP + L-glutamate + AMP + diphosphate + 2 H(+) [RHEA:11680]

Pathway: GMP biosynthesis (purine metabolism) in Roseivirga seohaensis subsp. aquiponti.
